Biotin biosynthesis in Desulfopila aestuarii DSM 18488

Class: Cofactor biosynthesis. Proteins placed by automatic annotation (unreviewed entries).

Sub-pathway: 7,8-diaminononanoate from 8-amino-7-oxononanoate (SAM route)
Step 1 of 1: adenosylmethionine--8-amino-7-oxononanoate transaminase (EC 2.6.1.62). Genes: bioA (SAMN02745220_01127, A0A1M7Y1E3)
  (8S)-8-amino-7-oxononanoate + S-adenosyl-L-methionine = S-adenosyl-4-methylsulfanyl-2-oxobutanoate + (7R,8S)-7,8-diammoniononanoate [RHEA:16861]

Sub-pathway: biotin from 7,8-diaminononanoate
Step 1 of 2: dethiobiotin synthase (EC 6.3.3.3). Genes: bioD (SAMN02745220_01123, A0A1M7Y1T2)
  (7R,8S)-7,8-diammoniononanoate + CO2 + ATP = (4R,5S)-dethiobiotin + ADP + phosphate + 3 H(+) [RHEA:15805]
  (7R,8S)-8-amino-7-(carboxyamino)nonanoate + ATP = (4R,5S)-dethiobiotin + ADP + phosphate + H(+) [RHEA:63684]
Step 2 of 2: biotin synthase (EC 2.8.1.6). Genes: bioB (SAMN02745220_01128, A0A1M7Y1B9)
  (4R,5S)-dethiobiotin + (sulfur carrier)-SH + 2 reduced [2Fe-2S]-[ferredoxin] + 2 S-adenosyl-L-methionine = (sulfur carrier)-H + biotin + 2 5'-deoxyadenosine + 2 L-methionine + 2 oxidized [2Fe-2S]-[ferredoxin] [RHEA:22060]
